Cyclin A/B1/B2 associated events during G2/M transition

Organism: Schizosaccharomyces pombe
Source: Reactome R-SPO-69273

Inferred computationally, by protein orthology, from the curated human pathway; names of forms and residue numbers follow that pathway's proteins.

Part of: G2/M Transition

PMID: 7737117, 31078132, 35402801, 17533373, 36105360, 10354564, 11238451, 10395539, 31469407, 15876871, 31712253, 18228324, 33030403, 30736436

Steps, following the curated links (steps without a link are placed after those that make their inputs):

(1) PP2A methylation by LCMT1
SAM + PP2A → SAH + MeL-PP2A
Compartment: nucleoplasm
Catalysed by: Homologues of LCMT1, protein C-terminal leucine carboxyl O-methyltransferase activity (EC 2.1.1.233)
Where:
  SAM = S-adenosyl-L-methionine zwitterion
  PP2A = complex of PP2A-catalytic subunit C, PP2A-subunit A, PPP2R3B,PPP2R2A
  PP2A-catalytic subunit C = any of PPP2CA (ppa2), Homologues of PPP2CB
  Homologues of PPP2CB = any of PPP2CB (ppa1), PPP2CA (ppa2)
  PP2A-subunit A = any of paa1
  PPP2R3B,PPP2R2A = any of pab1(2-447)
  SAH = S-adenosyl-L-homocysteine zwitterion
  MeL-PP2A = complex of PP2A-subunit A, PPP2R3B,PPP2R2A, MeL-PPP2CA,MeL-PPP2CB
  MeL-PPP2CA,MeL-PPP2CB = any of MeL-PPP2CA (ppa2), Homologues of MeL-PPP2CB
  MeL-PPP2CA (ppa2): with N-methyl-L-leucine at 309
  Homologues of MeL-PPP2CB = any of MeL-PPP2CB (ppa1), MeL-PPP2CA (ppa2)
  MeL-PPP2CB (ppa1): with N-methyl-L-leucine at 309
  Homologues of LCMT1 = any of LCMT1 (ppm2), LCMT1 (ppm1)
PMID: 7721943, 17724024, 27507813, 10600115, 10318862, 27752512, 11060018, 18596935, 27913678, 18394995, 8650216, 17803990, 26678046, 8396127, 14748741, 18291659, 11752649, 21292165, 24466300, 17635907, 21044074
Followed by: step 2

(2) PP2A demethylation by PPME1
H2O + MeL-PP2A → methanol + PP2A
Compartment: nucleoplasm
Catalysed by: ppe1, protein methylesterase activity (EC 3.1.1.89)
PMID: 7721943, 17724024, 27507813, 10318862, 10600115, 27752512, 11060018, 18596935, 27913678, 18394995, 8650216, 17803990, 26678046, 8396127, 14748741, 18291659, 11752649, 21292165, 24466300, 17635907, 21044074

(3) Translocation of Cdc25 to the nucleus
CDC25 [cytosol] → CDC25 [nucleoplasm]
Where:
  CDC25 = any of cdc25(1-524), phospho-cdc25(1-473) {O-phospho-L-serine at 198}
PMID: 11063929, 15456846, 11313932, 15572030
Follows, from another pathway: Activation of Cdc25C (in Polo-like kinase mediated events)
Followed by: step 4

(4) Translocation of Cdc25B to the cytoplasm
cdc25(1-580) [nucleoplasm] → cdc25(1-580) [cytosol]
PMID: 15456846

(5) Translocation of active Cdc25C to the nucleus
phospho-cdc25(1-473) {O-phospho-L-serine at 198} [cytosol] → phospho-cdc25(1-473) {O-phospho-L-serine at 198} [nucleoplasm]
PMID: 11063929, 11897663, 18384749
Follows, from another pathway: Activation of Cdc25C (in Polo-like kinase mediated events)

Participating genes (8): cdc25, paa1, pab1, ppa1, ppa2, ppe1, ppm1, ppm2